Peptidoglycan biosynthesis in Algoriphagus chordae

Class: Cell wall biogenesis. Proteins placed by automatic annotation (unreviewed entries).

Member: D-alanine--D-alanine ligase (EC 6.3.2.4). Genes: ddl (LV85_00390, A0A2W7RCQ9)
  2 D-alanine + ATP = D-alanyl-D-alanine + ADP + phosphate + H(+) [RHEA:11224]
Member: UDP-N-acetylmuramate dehydrogenase (EC 1.3.1.98). Genes: murB (LV85_01424, A0A2W7RT97)
  UDP-N-acetyl-alpha-D-muramate + NADP(+) = UDP-N-acetyl-3-O-(1-carboxyvinyl)-alpha-D-glucosamine + NADPH + H(+) [RHEA:12248]
Member: UDP-N-acetylmuramoyl-L-alanine--D-glutamate ligase (EC 6.3.2.9). Genes: murD (LV85_01651, A0A2W7QXC7)
  UDP-N-acetyl-alpha-D-muramoyl-L-alanine + D-glutamate + ATP = UDP-N-acetyl-alpha-D-muramoyl-L-alanyl-D-glutamate + ADP + phosphate + H(+) [RHEA:16429]
Member: UDP-N-acetylglucosamine 1-carboxyvinyltransferase (EC 2.5.1.7). Genes: murA (LV85_00594, A0A2W7R709)
  phosphoenolpyruvate + UDP-N-acetyl-alpha-D-glucosamine = UDP-N-acetyl-3-O-(1-carboxyvinyl)-alpha-D-glucosamine + phosphate [RHEA:18681]
Member: UDP-N-acetylmuramate--L-alanine ligase (EC 6.3.2.8). Genes: murC (LV85_01654, A0A2W7R1Y4)
  UDP-N-acetyl-alpha-D-muramate + L-alanine + ATP = UDP-N-acetyl-alpha-D-muramoyl-L-alanine + ADP + phosphate + H(+) [RHEA:23372]
Member: UDP-N-acetylmuramoyl-L-alanyl-D-glutamate--2,6-diaminopimelate ligase (EC 6.3.2.13). Genes: murE (LV85_01649, A0A2W7QZ84)
  UDP-N-acetyl-alpha-D-muramoyl-L-alanyl-D-glutamate + meso-2,6-diaminopimelate + ATP = UDP-N-acetyl-alpha-D-muramoyl-L-alanyl-gamma-D-glutamyl-meso-2,6-diaminopimelate + ADP + phosphate + H(+) [RHEA:23676]
Member: peptidoglycan glycosyltransferase (EC 2.4.99.28). Genes: mtgA (LV85_00219, A0A2W7RAJ8)
  [GlcNAc-(1->4)-Mur2Ac(oyl-L-Ala-gamma-D-Glu-L-Lys-D-Ala-D-Ala)](n)-di-trans,octa-cis-undecaprenyl diphosphate + beta-D-GlcNAc-(1->4)-Mur2Ac(oyl-L-Ala-gamma-D-Glu-L-Lys-D-Ala-D-Ala)-di-trans,octa-cis-undecaprenyl diphosphate = [GlcNAc-(1->4)-Mur2Ac(oyl-L-Ala-gamma-D-Glu-L-Lys-D-Ala-D-Ala)](n+1)-di-trans,octa-cis-undecaprenyl diphosphate + di-trans,octa-cis-undecaprenyl diphosphate + H(+) [RHEA:23708]
Member: UDP-N-acetylmuramoyl-tripeptide--D-alanyl-D-alanine ligase (EC 6.3.2.10). Genes: murF (LV85_00672, A0A2W7RQJ1)
  D-alanyl-D-alanine + UDP-N-acetyl-alpha-D-muramoyl-L-alanyl-gamma-D-glutamyl-meso-2,6-diaminopimelate + ATP = UDP-N-acetyl-alpha-D-muramoyl-L-alanyl-gamma-D-glutamyl-meso-2,6-diaminopimeloyl-D-alanyl-D-alanine + ADP + phosphate + H(+) [RHEA:28374]
Member: phospho-N-acetylmuramoyl-pentapeptide-transferase (EC 2.7.8.13). Genes: mraY (LV85_01650, A0A2W7SRI8)
  UDP-N-acetyl-alpha-D-muramoyl-L-alanyl-gamma-D-glutamyl-meso-2,6-diaminopimeloyl-D-alanyl-D-alanine + di-trans,octa-cis-undecaprenyl phosphate = di-trans,octa-cis-undecaprenyl diphospho-N-acetyl-alpha-D-muramoyl-L-alanyl-D-glutamyl-meso-2,6-diaminopimeloyl-D-alanyl-D-alanine + UMP [RHEA:28386]
Member: undecaprenyldiphospho-muramoylpentapeptide beta-N-acetylglucosaminyltransferase (EC 2.4.1.227). Genes: murG (LV85_01653, A0A2W7RR02)
  di-trans,octa-cis-undecaprenyl diphospho-N-acetyl-alpha-D-muramoyl-L-alanyl-D-glutamyl-meso-2,6-diaminopimeloyl-D-alanyl-D-alanine + UDP-N-acetyl-alpha-D-glucosamine = di-trans,octa-cis-undecaprenyl diphospho-[N-acetyl-alpha-D-glucosaminyl-(1->4)]-N-acetyl-alpha-D-muramoyl-L-alanyl-D-glutamyl-meso-2,6-diaminopimeloyl-D-alanyl-D-alanine + UDP + H(+) [RHEA:31227]
Other members. Genes: LV85_00855 (A0A2W7RBJ2), LV85_00854 (A0A2W7RM83)
